One subsystem of Gut microbiome atlas model msp_0793, a genome-scale metabolic model of unclassified Clostridiales Family XIII. Incertae Sedis (metagenomic species pangenome msp_0793): 13 reactions.
The model file names no subsystems; reactions are grouped by the subsystem or pathway that their identifiers have in BiGG, VMH, KEGG or MetaCyc, so a group may be only a fragment of its pathway.

1. L-Serine hydro-lyase (adding indoleglycerol-phosphate), EC 4.2.1.20
   L-Serine + indol => H2O + L-Tryptophan  (cytosol)

2. L-Arogenate hydro-lyase (decarboxylating), EC 4.2.1.51, 4.2.1.91
   H+ + Pretyrosine => H2O + CO2 + L-Phenylalanine  (cytosol)

3. L-Aspartate:2-oxoglutarate aminotransferase, EC 2.6.1.57, 2.6.1.78
   Oxaloacetate + Pretyrosine <=> L-Aspartate + Prephenate  (cytosol)

4. Prephenate hydro-lyase (decarboxylating), EC 4.2.1.51, 4.2.1.91
   H+ + Prephenate => H2O + CO2 + Phenylpyruvate  (cytosol)

5. Prephenate:NAD+ oxidoreductase(decarboxylating), EC 1.3.1.12, 1.3.1.43, 1.3.1.52
   NAD + Prephenate => NADH + CO2 + p-hydroxyphenylpyruvate  (cytosol)

6. Phosphoenolpyruvate:D-erythrose-4-phosphate, EC 2.5.1.54, 4.1.2.15
   H2O + Phosphoenolpyruvate + D-Erythrose4-phosphate => Phosphate + H+ + DAHP  (cytosol)

7. 2-Dehydro-3-deoxy-D-arabino-heptonate 7-phosphate phosphate-lyase, EC 4.2.3.4, 4.6.1.3
   DAHP => Phosphate + H+ + 5-Dehydroquinate  (cytosol)

8. 3-Dehydroquinate hydro-lyase, EC 4.2.1.10
   5-Dehydroquinate => H2O + 3-Dehydroshikimate  (cytosol)

9. (1S,2R)-1-C-(indol-3-yl)glycerol 3-phosphate, EC 4.1.2.8, 4.2.1.20
   Glyceraldehyde3-phosphate + indol => Indoleglycerol phosphate  (cytosol)

10. ATP:shikimate 3-phosphotransferase, EC 2.7.1.71
   ATP + Shikimate => ADP + 3-phosphoshikimate  (cytosol)

11. Phosphoenolpyruvate:3-phosphoshikimate, EC 2.5.1.19
   Phosphoenolpyruvate + 3-phosphoshikimate <=> Phosphate + H+ + 5-O--1-Carboxyvinyl-3-phosphoshikimate  (cytosol)

12. 5-O-(1-Carboxyvinyl)-3-phosphoshikimate phosphate-lyase, EC 4.2.3.5
   5-O--1-Carboxyvinyl-3-phosphoshikimate => Phosphate + H+ + Chorismate  (cytosol)

13. Chorismate pyruvatemutase, EC 5.4.99.5
   Chorismate => Prephenate  (cytosol)

Subsystem: Phenylalanine, tyrosine and tryptophan biosynthesis